Isoquinoline alkaloid biosynthesis in Acidiphilium cryptum (strain JF-5)
Subsystem of Path2Models BMID000000141965, a genome-scale metabolic model of Acidiphilium cryptum (strain JF-5). It holds 3 reactions and 3 genes.
The model assigns no subsystems; reactions are grouped by the KEGG pathway of their KEGG reaction, so a group may be only a fragment of its pathway. Arrows are two-way because the pipeline did not curate directions.

1. 4-(2-Aminoethyl)-1,2-benzenediol:oxygen oxidoreductase(deaminating)(flavin-containing), EC 1.4.3.21, 1.4.3.4, 1.4.3.6, 1.4.9.2
   H2O + dopamine + dioxygen <=> 3,4-dihydroxyphenylacetaldehyde + NH4(+) + hydrogen peroxide  (intracellular)
   Genes: Acry_1970

2. L-Tyrosine:oxygen oxidoreductase (deaminating), EC 1.4.3.2
   H(+) + H2O + dioxygen + L-tyrosine zwitterion <=> H(+) + NH4(+) + 3-(4-hydroxyphenyl)pyruvate + hydrogen peroxide  (intracellular)
   Genes: Acry_0439 or Acry_0740

3. L-tyrosine:2-oxoglutarate aminotransferase, EC 2.6.1.1, 2.6.1.5, 2.6.1.57, 2.6.1.9
   2-oxoglutarate + L-tyrosine zwitterion <=> 3-(4-hydroxyphenyl)pyruvate + L-glutamate  (intracellular)
   Genes: Acry_0740 or Acry_0439

Genes: Acry_1970, Acry_0740, Acry_0439